A KEGG organism pathway
Organism: Alkalilimnicola ehrlichii (Prokaryotes > Bacteria > other Gammaproteobacteria > Alkalilimnicola)
Genes are placed on KEGG's reference pathway by orthology. The organism may not use every step.

## Reactions
  2,4-Diamino-6-nitrotoluene <=> 2,4-Diamino-6-hydroxylaminotoluene (R08034, EC 1.12.99.6). Catalysed by hydrogenase large subunit: Mlg_2028; hydrogenase small subunit: Mlg_2029; uptake hydrogenase small subunit: Mlg_2011; uptake hydrogenase large subunit: Mlg_2010, Mlg_2020.
  2,4-Diamino-6-hydroxylaminotoluene <=> 2,4,6-Triaminotoluene (R08035, EC 1.8.1.22). Catalysed by dissimilatory sulfite reductase alpha subunit: Mlg_1653; dissimilatory sulfite reductase beta subunit: Mlg_1654; dissimilatory sulfite reductase flavoprotein subunit: Mlg_1661.

## Compounds on the reference map, across all species
4-Cresol; (S)-Methylmalonate semialdehyde; 2,4-Dinitrotoluene; 2,4-Diaminotoluene; Trinitrotoluene; 4-Hydroxylamino-2,6-dinitrotoluene; 2-Hydroxylamino-4,6-dinitrotoluene; 4-Amino-2,6-dinitrotoluene; 2-Amino-4,6-dinitrotoluene; 2,4-Diamino-6-nitrotoluene; 2,6-Diamino-4-nitrotoluene; 2-Amino-4-nitrotoluene; 2,4-Diamino-6-hydroxylaminotoluene; 2,4,6-Triaminotoluene; 2,4,6-Trihydroxytoluene; 2,4-Dihydroxylamino-6-nitrotoluene; 4-Amino-2-hydroxylamino-6-nitrotoluene; 4,4',6,6'-Tetranitro-2,2'-azoxytoluene; 2,4',6,6'-Tetranitro-2',4-azoxytoluene; 2,2',6,6'-Tetranitro-4,4'-azoxytoluene; 2-Amino-5-hydroxyl-4-hydroxylamino-6-nitrotoluene; 4-Acetamido-2-amino-6-nitrotoluene; 4-Methyl-5-nitrocatechol; 2-Hydroxy-5-methylquinone; 2,4,5-Trihydroxytoluene; cis,cis-2,4-Dihydroxy-5-methyl-6-oxo-2,4-hexadienoate; 4-Amino-2-nitrotoluene

Name of this pathway: Nitrotoluene degradation - Alkalilimnicola ehrlichii
KEGG pathway aeh00633
Class: Metabolism > Xenobiotics biodegradation and metabolism

## Related pathways
  Valine, leucine and isoleucine degradation
